Biotin biosynthesis in Thalassolituus oleivorans MIL-1

Genome GCF_000355675.1 (Gammaproteobacteria); 7 of 8 orthologous groups present.

- UbiE, Ubiquinone/menaquinone biosynthesis C-methylase UbiE/MenG (COG2226): TOL_RS01160 (WP_015485428.1, 249 aa), TOL_RS01405 (WP_015485479.1, 335 aa), TOL_RS06490 (WP_051052384.1, 295 aa), TOL_RS08895 (WP_015486990.1, 264 aa), TOL_RS13005 (WP_015487807.1, 241 aa), TOL_RS16850 (WP_015488577.1, 258 aa), TOL_RS17060 (WP_015488617.1, 200 aa), TOL_RS18140 (WP_015485954.1, 501 aa)
- CypX, Cytochrome P450 (COG2124; EC 1.14.14.46): TOL_RS00525 (WP_015485301.1, 444 aa)
  a C2-C8-saturated long-chain fatty acyl-[ACP] + 2 reduced [flavodoxin] + 3 O2 = 6-carboxyhexanoyl-[ACP] + a fatty aldehyde + 2 oxidized [flavodoxin] + 3 H2O + 3 H(+)
- BioF, 7-keto-8-aminopelargonate synthetase (COG0156; EC 2.3.1.47): TOL_RS03790 (WP_015485955.1, 397 aa)
  6-carboxyhexanoyl-[ACP] + L-alanine + H(+) = (8S)-8-amino-7-oxononanoate + holo-[ACP] + CO2
- BioA, Adenosylmethionine-8-amino-7-oxononanoate aminotransferase (COG0161; EC 2.6.1.62): TOL_RS03795 (WP_015485956.1, 428 aa)
  (8S)-8-amino-7-oxononanoate + S-adenosyl-L-methionine = S-adenosyl-4-methylsulfanyl-2-oxobutanoate + (7R,8S)-7,8-diammoniononanoate
- BioD, Dethiobiotin synthetase (COG0132; EC 6.3.3.3): TOL_RS03780 (WP_015485953.1, 237 aa)
  (7R,8S)-7,8-diammoniononanoate + CO2 + ATP = (4R,5S)-dethiobiotin + ADP + phosphate + 3 H(+)
- BioB, Biotin synthase (COG0502; EC 2.8.1.6): TOL_RS03105 (WP_015485815.1, 354 aa)
  (4R,5S)-dethiobiotin + (sulfur carrier)-SH + 2 reduced [2Fe-2S]-[ferredoxin] + 2 S-adenosyl-L-methionine = (sulfur carrier)-H + biotin + 2 5'-deoxyadenosine + 2 L-methionine + 2 oxidized [2Fe-2S]-[ferredoxin]
- BirA2, Biotin-protein ligase (COG0340; EC 6.3.4.15): TOL_RS16775 (WP_051052434.1, 318 aa)
  biotin + L-lysyl-[protein] + ATP = N(6)-biotinyl-L-lysyl-[protein] + AMP + diphosphate + H(+)
Not found in this genome: BioW (COG1424)
